Cellular respiration > oxidative phosphorylation > NADH dehydrogenase complex > non-core modules > alpha subcomplex > component NDUFA8
Vaccinium macrocarpon, MapMan bin assignment (PLAZA 5.0)

Identifier: 2.4.1.4.1.7
Parent bin: Cellular respiration > oxidative phosphorylation > NADH dehydrogenase complex > non-core modules > alpha subcomplex

Genes assigned to this bin (2):
- vmacro08226
- vmacro15276
